A KEGG organism pathway
Organism: Chlorocebus sabaeus (green monkey) (Eukaryotes > Animals > Mammals > Primates)
The steps and any description are KEGG's general ones. This genome's genes are matched to them by orthology.

## Genes
* ADA (103245568): adenosine deaminase [K01488; EC 3.5.4.4]
* CD40 (103245053): CD40 molecule [K03160]
* CD40LG (103232640): CD40 ligand [K03161]
* UNG (103239082): uracil DNA glycosylase [K03648; EC 3.2.2.27]
* IL2RG (103232148): interleukin 2 receptor subunit gamma [K05070]
* IL7R (103215123): interleukin 7 receptor [K05072]
* TNFRSF13B (103242462): tumor necrosis factor receptor superfamily member 13B [K05150]
* TNFRSF13C (103223399): TNF receptor superfamily member 13C [K05151]
* TAP1 (103221692): transporter 1, ATP binding cassette subfamily [K05653; EC 7.4.2.14]
* TAP2 (103221694): transporter 2, ATP binding cassette subfamily [K05654; EC 7.4.2.14]
* LCK (103225952): LCK proto-oncogene, Src family tyrosine kinase [K05856; EC 2.7.10.2]
* CD3D (103248585): CD3d molecule [K06450]
* CD3E (103248584): CD3e molecule [K06451]
* CD4 (103218480): CD4 molecule [K06454]
* CD8A (103241361): CD8a molecule [K06458]
* CD8B (103241359): CD8b molecule [K06459]
* 103230281: B-lymphocyte antigen CD19-like [K06465]
* CD19 (103231655): B-lymphocyte antigen CD19 [K06465]
* PTPRC (103230364): protein tyrosine phosphatase, receptor type C [K06478; EC 3.1.3.48]
* CD79A (103234747): CD79a molecule [K06506]
* 103247548: immunoglobulin lambda-like polypeptide 1 [K06554]
* ICOS (103217691): inducible T-cell costimulator [K06713]
* 103224088: uncharacterized LOC103224088 [K06856]
* 103229820: putative V-set and immunoglobulin domain-containing-like protein IGHV4OR15-8 [K06856]
* 103229828: putative V-set and immunoglobulin domain-containing-like protein IGHV4OR15-8 [K06856]
* 103229838: putative V-set and immunoglobulin domain-containing-like protein IGHV4OR15-8 [K06856]
* 103229839: uncharacterized LOC103229839 [K06856]
* 103229845: putative V-set and immunoglobulin domain-containing-like protein IGHV4OR15-8 [K06856]
* 103229849: putative V-set and immunoglobulin domain-containing-like protein IGHV4OR15-8 [K06856]
* 103229850: putative V-set and immunoglobulin domain-containing-like protein IGHV4OR15-8 [K06856]
* 103229864: uncharacterized LOC103229864 [K06856]
* 103229935: uncharacterized LOC103229935 [K06856]
* 103229939: putative V-set and immunoglobulin domain-containing-like protein IGHV4OR15-8 [K06856]
* 103229942: uncharacterized LOC103229942 [K06856]
* 103229943: uncharacterized LOC103229943 [K06856]
* 103247608: uncharacterized LOC103247608 [K06856]
* IKBKG (103232832): inhibitor of nuclear factor kappa [K07210]
* ZAP70 (103241092): zeta-chain (TCR) associated protein kinase 70kDa [K07360; EC 2.7.10.2]
* BTK (103232359): Bruton tyrosine kinase [K07370; EC 2.7.10.2]
* BLNK (103216327): B-cell linker [K07371]
* CIITA (103228144): class II major histocompatibility complex transactivator [K08060; EC 2.7.11.1]
* RFX5 (103224037): regulatory factor X5 [K08061]
* RFXANK (103234207): regulatory factor X-associated ankyrin-containing protein [K08062]
* RFXAP (103214283): regulatory factor X-associated protein [K08063]
* AIRE (103219766): autoimmune regulator [K10603]
* RAG1 (103237538): recombination activating 1 [K10628; EC 2.3.2.27]
* DCLRE1C (103238145): DNA cross-link repair 1C [K10887; EC 3.1.-.-]
* RAG2 (103237494): recombination activating 2 [K10988]
* AICDA (103218532): activation induced cytidine deaminase [K10989; EC 3.5.4.38]
* JAK3 (103234155): Janus kinase 3 [K11218; EC 2.7.10.2]
* ORAI1 (103239286): ORAI calcium release-activated calcium modulator 1 [K16056]

This pathway is Primary immunodeficiency - Chlorocebus sabaeus (green monkey).
KEGG pathway csab05340
Class: Human Diseases > Immune disease

Primary immunodeficiencies (PIs) are a heterogeneous group of disorders, which affect cellular and humoral immunity or non-specific host defense mechanisms mediated by complement proteins, and cells such as phagocytes and natural killer (NK) cells. These disorders of the immune system cause increased susceptibility to infection, autoimmune disease, and malignancy. Most of PIs are due to genetic defects that affect cell maturation or function at different levels during hematopoiesis. Disruption of the cellular immunity is observed in patients with defects in T cells or both T and B cells. These cellular immunodeficiencies comprise 20% of all PIs. Disorders of humoral immunity affect B-cell differentiation and antibody production. They account for 70% of all PIs.
